Pathway: Taurine and hypotaurine metabolism - Rodentibacter haemolyticus
KEGG pathway rhae00430
Organism: Rodentibacter haemolyticus (Prokaryotes > Bacteria > other Gammaproteobacteria > Rodentibacter)
Projected from a reference pathway through KEGG orthologs, so not all of it need apply to this organism.
Only part of this genome's gene assignments is listed here.
Class: Metabolism > Metabolism of other amino acids

[Phosphate acetyltransferase-acetate kinase pathway, acetyl-CoA => acetate (module M00579, complete in this genome)]
(1) Acetyl-CoA <=> Acetyl phosphate. Acetyl-CoA + Orthophosphate <=> CoA + Acetyl phosphate (R00230, EC 2.3.1.8). Catalysed by phosphate acetyltransferase: pta (IHV77_02235).
(2) Acetyl phosphate <=> Acetate. ATP + Acetate <=> ADP + Acetyl phosphate (R00315, EC 2.7.2.1). Catalysed by acetate kinase: IHV77_02230.

[Further reactions]
- Taurine => 5-L-Glutamyl-taurine. (5-L-Glutamyl)-peptide + Taurine <=> Peptide + 5-L-Glutamyl-taurine (R01687, EC 2.3.2.2). Catalysed by gamma-glutamyltranspeptidase / glutathione hydrolase: ggt (IHV77_10145).

[Modules complete in this genome]
- Phosphate acetyltransferase-acetate kinase pathway, acetyl-CoA => acetate (M00579)
